IMP biosynthesis via de novo pathway in Alloiococcus otitis ATCC 51267

Class: Purine metabolism. Proteins placed by automatic annotation (unreviewed entries).

Sub-pathway: IMP from 5-formamido-1-(5-phospho-D-ribosyl)imidazole-4-carboxamide
Step 1 of 1: IMP cyclohydrolase (EC 3.5.4.10); phosphoribosylaminoimidazolecarboxamide formyltransferase (EC 2.1.2.3). Genes: purH (HMPREF9698_01514, K9EAR9)
  IMP + H2O = 5-formamido-1-(5-phospho-D-ribosyl)imidazole-4-carboxamide [RHEA:18445]
  (6R)-10-formyltetrahydrofolate + 5-amino-1-(5-phospho-beta-D-ribosyl)imidazole-4-carboxamide = 5-formamido-1-(5-phospho-D-ribosyl)imidazole-4-carboxamide + (6S)-5,6,7,8-tetrahydrofolate [RHEA:22192]

Sub-pathway: N(1)-(5-phospho-D-ribosyl)glycinamide from 5-phospho-alpha-D-ribose 1-diphosphate
Step 2 of 2: phosphoribosylamine--glycine ligase (EC 6.3.4.13). Genes: purD (HMPREF9698_01515, K9EPV0)
  5-phospho-beta-D-ribosylamine + glycine + ATP = N(1)-(5-phospho-beta-D-ribosyl)glycinamide + ADP + phosphate + H(+) [RHEA:17453]

Sub-pathway: N(2)-formyl-N(1)-(5-phospho-D-ribosyl)glycinamide from N(1)-(5-phospho-D-ribosyl)glycinamide (10-formyl THF route)
Step 1 of 1: phosphoribosylglycinamide formyltransferase 1 (EC 2.1.2.2). Genes: purN (HMPREF9698_01513, K9EUS3)
  N(1)-(5-phospho-beta-D-ribosyl)glycinamide + (6R)-10-formyltetrahydrofolate = N(2)-formyl-N(1)-(5-phospho-beta-D-ribosyl)glycinamide + (6S)-5,6,7,8-tetrahydrofolate + H(+) [RHEA:15053]

Sub-pathway: 5-amino-1-(5-phospho-D-ribosyl)imidazole from N(2)-formyl-N(1)-(5-phospho-D-ribosyl)glycinamide
Step 1 of 2: phosphoribosylformylglycinamidine synthase (EC 6.3.5.3). Genes: purL (HMPREF9698_01511, K9E8D8)
  N(2)-formyl-N(1)-(5-phospho-beta-D-ribosyl)glycinamide + L-glutamine + ATP + H2O = 2-formamido-N(1)-(5-O-phospho-beta-D-ribosyl)acetamidine + L-glutamate + ADP + phosphate + H(+) [RHEA:17129]
Step 2 of 2: phosphoribosylformylglycinamidine cyclo-ligase (EC 6.3.3.1); amidophosphoribosyltransferase (EC 2.4.2.14). Genes: purM (HMPREF9698_01512, K9E6Y8)
  2-formamido-N(1)-(5-O-phospho-beta-D-ribosyl)acetamidine + ATP = 5-amino-1-(5-phospho-beta-D-ribosyl)imidazole + ADP + phosphate + H(+) [RHEA:23032]
  5-phospho-beta-D-ribosylamine + L-glutamate + diphosphate = 5-phospho-alpha-D-ribose 1-diphosphate + L-glutamine + H2O [RHEA:14905]

Sub-pathway: 5-amino-1-(5-phospho-D-ribosyl)imidazole-4-carboxylate from 5-amino-1-(5-phospho-D-ribosyl)imidazole (N5-CAIR route)
Step 1 of 2: 5-(carboxyamino)imidazole ribonucleotide synthase (EC 6.3.4.18). Genes: purK (HMPREF9698_01517, K9E6Z2)
  5-amino-1-(5-phospho-beta-D-ribosyl)imidazole + hydrogencarbonate + ATP = 5-carboxyamino-1-(5-phospho-D-ribosyl)imidazole + ADP + phosphate + 2 H(+) [RHEA:19317]
Step 2 of 2: 5-(carboxyamino)imidazole ribonucleotide mutase (EC 5.4.99.18). Genes: purE (HMPREF9698_01516, K9E8E1)
  5-carboxyamino-1-(5-phospho-D-ribosyl)imidazole + H(+) = 5-amino-1-(5-phospho-D-ribosyl)imidazole-4-carboxylate [RHEA:13193]

Sub-pathway: 5-amino-1-(5-phospho-D-ribosyl)imidazole-4-carboxamide from 5-amino-1-(5-phospho-D-ribosyl)imidazole-4-carboxylate
Step 1 of 2: phosphoribosylaminoimidazolesuccinocarboxamide synthase (EC 6.3.2.6). Genes: HMPREF9698_01518 (K9EUS6)
  5-amino-1-(5-phospho-D-ribosyl)imidazole-4-carboxylate + L-aspartate + ATP = (2S)-2-[5-amino-1-(5-phospho-beta-D-ribosyl)imidazole-4-carboxamido]succinate + ADP + phosphate + 2 H(+) [RHEA:22628]
